Organism: Auricularia subglabra TFB-10046 SS5. Proteins placed by automatic annotation (unreviewed entries).

Member: ribonucleoside-diphosphate reductase (EC 1.17.4.1). Genes: AURDEDRAFT_147076 (J0DAI3)
  a 2'-deoxyribonucleoside 5'-diphosphate + [thioredoxin]-disulfide + H2O = a ribonucleoside 5'-diphosphate + [thioredoxin]-dithiol [RHEA:23252]

Pathway: DNA replication (genetic information processing) in Auricularia subglabra TFB-10046 SS5.
